One subsystem of Gut microbiome atlas model msp_1140, a genome-scale metabolic model of unclassified Gordonibacter (metagenomic species pangenome msp_1140): 9 reactions.
The model file names no subsystems; reactions are grouped by the subsystem or pathway that their identifiers have in BiGG, VMH, KEGG or MetaCyc, so a group may be only a fragment of its pathway.

1. 5,6-dihydro-5-fluorouracil amidohydrolase, EC 3.5.2.2
   H2O + 5-Fluorodihydrouracil => H+ + 2-Fluoro-3-ureidopropionic acid  (cytosol)

2. alpha-fluoro-beta-ureidopropionic acid amidohydrolase, EC 3.5.1.6
   H2O + 2 H+ + 2-Fluoro-3-ureidopropionic acid => CO2 + NH3 + alpha-Fluoro-beta-alanine  (cytosol)

3. 5-fluorouridine:phosphate alpha-D-ribosyltransferase, EC 2.4.2.3
   Ribose 1-phosphate + 5-FU <=> Phosphate + H+ + 5-Fluorouridine  (cytosol)

4. 5-fluorouridine monophosphate:diphosphate, EC 2.4.2.10
   PRPP + 5-FU => PPi + 5-Fluorouridine monophosphate  (cytosol)

5. 6-thioinosine 5'-monophosphate:diphosphate, EC 2.4.2.8
   PRPP + Mercaptopurine <=> PPi + 6-Thioinosine 5'-monophosphate  (cytosol)

6. 6-thioinosine 5'-monophosphate:NAD+ oxidoreductase, EC 1.1.1.205
   H2O + NAD + 6-Thioinosine 5'-monophosphate <=> NADH + H+ + 6-Thioxanthine 5'-monophosphate  (cytosol)

7. 6-methylthiopurine 5'-monophosphate ribonucleotide:diphosphate, EC 2.4.2.8
   PRPP + 6-Methylmercaptopurine => PPi + 6-Methylthioinosine-5'-monophosphate  (cytosol)

8. 6-thioguanosine monophosphate:diphosphate, EC 2.4.2.8
   PRPP + Thioguanine <=> PPi + 6-Thioguanosine monophosphate  (cytosol)

9. 6-thioxanthine 5'-monophosphate:L-glutamine amido-ligase, EC 6.3.5.2
   PPi + AMP + L-Glutamate + H+ + 6-Thioguanosine monophosphate => H2O + ATP + L-Glutamine + 6-Thioxanthine 5'-monophosphate  (cytosol)

Subsystem: Drug metabolism - other enzymes